A KEGG organism pathway
Organism: Nanorana parkeri (Xizang Plateau frog) (Eukaryotes > Animals > Amphibians > Anura)
The steps and any description are KEGG's general ones. This genome's genes are matched to them by orthology.

Interactions and regulation (reference wiring, genes placed by orthology):
* Key: -> activation, -| inhibition, => induced expression, =| repressed expression, --- binding, -+- dissociation, ..> indirect effect, -/- lost interaction, ... state change.
* TGFBR1/108792234 [TGFBR2]/108803008 [TGFBR2] phosphorylates SMAD2/SMAD3
* the complex of SH3KBP1 + SH3GL2 group (SH3GL2, SH3GL3, SH3GLB1, SH3GLB2, 108802627 [SH3GL]) + CBL/CBLB/CBLC --- PDGFRA group (PDGFRA, FGFR2, FGFR3, FGFR4, IGF1R, 108799381 [EGFR], 108799518 [EGFR])
* the complex of EPN1/EPN2/EPN3 + EPS15/EPS15L1 --- PDGFRA group
* the complex of CLTA group (CLTA, CLTB, CLTCL1, CLTC) + AP2A1 group (AP2A1, AP2A2, AP2B1, AP2M1, AP2S1) --- EHD2
* CBL group (CBL, CBLB, CBLC, NEDD4, NEDD4L, MDM2, TRAF6, RNF41, ITCH, SMURF2, WWP1) ubiquitinates PDGFRA group
* the complex of LDLRAP1/108792490 [LDLRAP1] + DAB2 --- LDLR
* The complex of GRK7 group (GRK7, GRK1, GRK6, GRK4, GRK5, 108790542 [ADRBK], 108795411 [GRK4_5_6]) + ARRB2/108801502 [ARRB] phosphorylates CXCR4/108783862 [CXCR2]
* 108789229 [RHOA]/108790560 [RHOA] --- IL2RG
* SRC phosphorylates CAV1 group (CAV1, CAV2, CAV3, 108784481 [CAV2], 108784486 [CAV3])
* EHD3 --- RBSN
* RBSN --- EHD1
* EHD1 --- RAB11FIP1/RAB11FIP5/RAB11FIP2
* RAB11FIP1/RAB11FIP5/RAB11FIP2 --- RAB11A
* VPS45 --- RBSN
* CHMP5 --- VPS4A/VPS4B/108792579 [VPS4]
* VPS4A/VPS4B/108792579 [VPS4] --- VTA1
* CHMP7 --- CHMP4B/CHMP4C
* CHMP4B/CHMP4C --- PDCD6IP
* CHMP1A/CHMP1B --- the complex of VPS4A/VPS4B/108792579 [VPS4] + VTA1; CHMP2A/CHMP2B
* HGS --- STAM2/STAM
* MVB12B/MVB12A --- PDCD6IP

Genes:
* PIP5K1B (108786375): phosphatidylinositol 4-phosphate 5-kinase type-1 beta [K00889; EC 2.7.1.68]
* PIP5K1C (108794327): phosphatidylinositol 4-phosphate 5-kinase type-1 gamma [K00889; EC 2.7.1.68]
* PIP5K1A (108795209): phosphatidylinositol 4-phosphate 5-kinase type-1 alpha [K00889; EC 2.7.1.68]
* GRK7 (108790153): rhodopsin kinase [K00909; EC 2.7.11.14]
* GRK1 (108801185): rhodopsin kinase [K00909; EC 2.7.11.14]
* 108790542: beta-adrenergic receptor kinase 2 [K00910; EC 2.7.11.15]
* PLD1 (108784828): phospholipase D1 [K01115; EC 3.1.4.4]
* 108800202: phospholipase D2-like [K01115; EC 3.1.4.4]
* DNM1 (108793097): dynamin-1 isoform X1 [K01528; EC 3.6.5.5]
* DNM3 (108795568): dynamin-3 [K01528; EC 3.6.5.5]
* HRAS (108786689): GTPase HRas [K02833]
* TRAF6 (108787821): TNF receptor-associated factor 6 [K03175; EC 2.3.2.27]
* 108785545: heat shock cognate 71 kDa protein-like [K03283]
* 108790401: heat shock 70 kDa protein isoform X1 [K03283]
* HSPA8 (108790588): heat shock cognate 71 kDa protein [K03283]
* 108797196: heat shock 70 kDa protein-like [K03283]
* CXCR4 (108791340): C-X-C chemokine receptor type 4 [K04189]
* PARD3 (108783698): partitioning defective protein 3 [K04237]
* 108799381: epidermal growth factor receptor-like [K04361; EC 2.7.10.1]
* 108799518: epidermal growth factor receptor-like [K04361; EC 2.7.10.1]
* PDGFRA (108804111): platelet-derived growth factor receptor alpha isoform X1 [K04363; EC 2.7.10.1]
* 108792234: TGF-beta receptor type-2 [K04388; EC 2.7.11.30]
* 108803008: TGF-beta receptor type-2 [K04388; EC 2.7.11.30]
* CDC42 (108797397): cell division control protein 42 homolog isoform X1 [K04393]
* ARRB2 (108791492): beta-arrestin-2 [K04439]
* 108801502: beta-arrestin [K04439]
* SMAD2 (108786433): mothers against decapentaplegic homolog 2 isoform X1 [K04500]
* 108789229: transforming protein RhoA [K04513]
* 108790560: rho-related GTP-binding protein RhoA-D isoform X1 [K04513]
* CLTA (108783785): clathrin light chain A isoform X1 [K04644]
* CLTB (108798024): clathrin light chain B [K04645]
* CLTCL1 (108797095): clathrin heavy chain 2 isoform X1 [K04646]
* CLTC (108799637): clathrin heavy chain 1 isoform X1 [K04646]
* TGFBR1 (108799247): TGF-beta receptor type-1 isoform X1 [K04674; EC 2.7.11.30]
* SMURF2 (108797639): E3 ubiquitin-protein ligase SMURF2 [K04678; EC 2.3.2.26]
* ZFYVE9 (108783800): MAD, mothers against decapentaplegic interacting protein [K04679]
* ZFYVE16 (108794204): MAD, mothers against decapentaplegic interacting protein [K04679]
* STAM2 (108784719): signal transducing adaptor molecule [K04705]
* STAM (108793127): signal transducing adaptor molecule [K04705]
* CBL (108797509): E3 ubiquitin-protein ligase CBL [K04707; EC 2.3.2.27]
* 108783862: C-X-C chemokine receptor type 2 [K05050]
* IL2RG (108800627): interleukin 2 receptor gamma [K05070]
* IGF1R (108787513): insulin-like growth factor 1 receptor [K05087; EC 2.7.10.1]
* FGFR2 (108793050): fibroblast growth factor receptor 2 isoform X1 [K05093; EC 2.7.10.1]
* FGFR3 (108788840): fibroblast growth factor receptor 3 isoform X1 [K05094; EC 2.7.10.1]
* FGFR4 (108783764): fibroblast growth factor receptor 4 [K05095; EC 2.7.10.1]
* ITCH (108786814): E3 ubiquitin-protein ligase Itchy homolog [K05632; EC 2.3.2.26]
* WWP1 (108786471): NEDD4-like E3 ubiquitin-protein ligase WWP1 isoform X1 [K05633; EC 2.3.2.26]
* SRC (108787987): proto-oncogene tyrosine-protein kinase Src isoform X1 [K05704; EC 2.7.10.2]
* GIT1 (108799087): G protein-coupled receptor kinase interactor 1 [K05737]
* ARPC5L (108800020): actin-related protein 2/3 complex subunit 5-like protein [K05754]
* ARPC5 (108803301): actin-related protein 2/3 complex subunit 5 isoform X1 [K05754]
* ARPC4 (108804404): actin-related protein 2/3 complex subunit 4 [K05755]
* ARPC3 (108788529): actin-related protein 2/3 complex subunit 3 [K05756]
* ARPC1A (108799905): actin-related protein 2/3 complex subunit 1A [K05757]
* ARPC1B (108799910): actin-related protein 2/3 complex subunit 1B [K05757]
* ARPC2 (108783893): actin-related protein 2/3 complex subunit 2 [K05758]
* PRKCI (108784829): atypical protein kinase C iota type [K06069; EC 2.7.11.13]
* PARD6G (108786897): partitioning defective protein 6 [K06093]
* PARD6B (108795182): partitioning defective protein 6 [K06093]
* CAV1 (108788996): caveolin-1 [K06278]
* TFRC (108791174): transferrin receptor protein 1 [K06503]
* IGF2R (108794547): cation-independent mannose-6-phosphate receptor [K06564]
* MDM2 (108804551): E3 ubiquitin-protein ligase Mdm2 isoform X1 [K06643; EC 2.3.2.27]
* 108786520: class I histocompatibility antigen, F10 alpha chain-like [K06751]
* 108786523: major histocompatibility complex class I-related gene protein-like [K06751]
* 108786524: major histocompatibility complex class I-related gene protein-like [K06751]
* 108786556: class I histocompatibility antigen, F10 alpha chain-like [K06751]
* 108788345: class I histocompatibility antigen, F10 alpha chain-like [K06751]
* 108788346: major histocompatibility complex class I-related gene protein-like [K06751]
* 108788373: class I histocompatibility antigen, F10 alpha chain-like [K06751]
* 108800515: class I histocompatibility antigen, F10 alpha chain-like [K06751]
* 108800521: class I histocompatibility antigen, F10 alpha chain-like [K06751]
* 108802227: class I histocompatibility antigen, F10 alpha chain-like [K06751]
* RAB35 (108800099): ras-related protein Rab-35 [K07876]
* RAB5A (108797632): ras-related protein Rab-5A [K07887]
* 108784960: ras-related protein Rab-5B-like [K07888]
* RAB5B (108790530): ras-related protein Rab-5B [K07888]
* RAB5C (108788937): ras-related protein Rab-5C [K07889]
* RAB31 (108784641): ras-related protein Rab-31 [K07891]
* RAB22A (108802557): ras-related protein Rab-22A [K07891]
* RAB7A (108784979): ras-related protein Rab-7a [K07897; EC 3.6.5.2]
* 108790460: ras-related protein Rab-7a-like [K07897; EC 3.6.5.2]
* RAB8A (108786379): ras-related protein Rab-8A isoform X1 [K07901]
* RAB11A (108784102): ras-related protein Rab-11A [K07904]
* ARF1 (108788800): ADP-ribosylation factor 1 [K07937]
* 108794998: ADP-ribosylation factor-like [K07937]
* 108797418: ADP-ribosylation factor 1-like [K07937]
* 108804255: ADP-ribosylation factor 1-like [K07937]
* 108804267: ADP-ribosylation factor 1-like [K07937]
* 108804280: ADP-ribosylation factor 1-like [K07937]
* 108804344: ADP-ribosylation factor-like [K07937]
* ARF3 (108791407): ADP-ribosylation factor 3 isoform X1 [K07938]
* ARF4 (108786888): ADP-ribosylation factor 4 [K07939]
* ARF6 (108795075): ADP-ribosylation factor 6 [K07941]
* 108804992: ADP-ribosylation factor 6-like [K07941]
* GRK6 (108783744): G protein-coupled receptor kinase [K08291; EC 2.7.11.16]
* GRK4 (108785832): G protein-coupled receptor kinase [K08291; EC 2.7.11.16]
* 108795411: G protein-coupled receptor kinase [K08291; EC 2.7.11.16]
* GRK5 (108802218): G protein-coupled receptor kinase [K08291; EC 2.7.11.16]
* DNAJC6 (108792342): putative tyrosine-protein phosphatase auxilin isoform X1 [K09526]
* 108802057: F-actin-capping protein subunit alpha-2-like [K10364]
* 108802147: F-actin-capping protein subunit alpha-2 [K10364]
* CAPZB (108802221): F-actin-capping protein subunit beta [K10365]
* KIF5B (108792464): kinesin-1 heavy chain [K10396; EC 5.6.1.3]
* KIF5C (108795508): kinesin heavy chain isoform X1 [K10396; EC 5.6.1.3]
* KIF5A (108798020): kinesin heavy chain [K10396; EC 5.6.1.3]
* NEDD4 (108787876): E3 ubiquitin-protein ligase NEDD4 isoform X1 [K10591; EC 2.3.2.26]
* SH3GL2 (108787347): endophilin-A [K11247]
* 108802627: endophilin-A [K11247]
* SH3GL3 (108804802): endophilin-A [K11247]
* SH3GLB1 (108786580): endophilin-B1 isoform X1 [K11248]
* AP2A1 (108792104): AP-2 complex subunit alpha-1 isoform X1 [K11824]
* AP2A2 (108794588): AP-2 complex subunit alpha-2 isoform X1 [K11824]
* AP2B1 (108791086): AP-2 complex subunit beta-1 [K11825]
* AP2M1 (108804692): AP-2 complex subunit mu-1 [K11826]
* AP2S1 (108803392): AP-2 complex subunit sigma-1 [K11827]
* USP8 (108804820): ubiquitin carboxyl-terminal hydrolase 8 [K11839; EC 3.4.19.12]
* STAMBP (108792473): STAM-binding protein [K11866; EC 3.4.19.12]
* RNF41 (108790522): E3 ubiquitin-protein ligase NRDP1 [K11981; EC 2.3.2.27]
* HGS (108784759): hepatocyte growth factor-regulated tyrosine kinase substrate isoform X1 [K12182]
* TSG101 (108786078): tumor susceptibility gene 101 protein [K12183]
* VPS37D (108787544): vacuolar protein sorting-associated protein 37D [K12185]
* VPS37B (108787742): vacuolar protein sorting-associated protein 37B [K12185]
* VPS37A (108794129): vacuolar protein sorting-associated protein 37A isoform X1 [K12185]
* MVB12B (108790038): ESCRT-I complex subunit MVB12 [K12186]
* MVB12A (108794491): ESCRT-I complex subunit MVB12 [K12186]
* SNF8 (108793686): vacuolar-sorting protein SNF8 isoform X1 [K12188]
* VPS25 (108803512): vacuolar protein-sorting-associated protein 25 [K12189]
* VPS36 (108787028): vacuolar protein-sorting-associated protein 36 isoform X1 [K12190]
* CHMP2A (108802229): charged multivesicular body protein 2a [K12191]
* CHMP2B (108792426): charged multivesicular body protein 2b [K12192]
* CHMP3 (108799580): charged multivesicular body protein 3 isoform X1 [K12193]
* CHMP4B (108786121): charged multivesicular body protein 4b [K12194]
* CHMP6 (108795286): charged multivesicular body protein 6 [K12195]
* VPS4A (108787726): vacuolar protein sorting-associated protein 4A [K12196]
* 108792579: vacuolar protein-sorting-associated protein 4 [K12196]
* VPS4B (108793660): vacuolar protein sorting-associated protein 4B [K12196]
* CHMP1A (108787731): charged multivesicular body protein 1a [K12197]
* CHMP1B (108802427): charged multivesicular body protein 1b [K12197]
* CHMP5 (108788894): charged multivesicular body protein 5 [K12198]
* VTA1 (108787617): vacuolar protein sorting-associated protein VTA1 [K12199]
* PDCD6IP (108787448): programmed cell death 6-interacting protein [K12200]
* EHD2 (108786682): EH domain-containing protein 2 [K12469]
* SH3KBP1 (108785715): SH3 domain-containing kinase-binding protein 1 [K12470]
* EPN1 (108789548): epsin [K12471]
* EPN2 (108793678): epsin [K12471]
* EPN3 (108796390): epsin [K12471]
* EPS15 (108783825): epidermal growth factor receptor substrate 15 [K12472]
* EPS15L1 (108796592): epidermal growth factor receptor substrate 15 [K12472]
* LDLR (108798866): low-density lipoprotein receptor [K12473]
* LDLRAP1 (108788285): low density lipoprotein receptor adapter protein 1 [K12474]
* 108792490: low density lipoprotein receptor adapter protein 1 [K12474]
* DAB2 (108785336): disabled homolog 2 [K12475]
* EHD3 (108796865): EH domain-containing protein 3 [K12476]
* 108793923: EH domain-containing protein 4 [K12477]
* EEA1 (108790059): early endosome antigen 1 [K12478]
* VPS45 (108801759): vacuolar protein sorting-associated protein 45 [K12479]
* RABEP1 (108784534): Rab GTPase-binding effector protein 1 [K12480]
* RBSN (108786016): rabenosyn-5 [K12481]
* RUFY2 (108795790): RUN and FYVE domain-containing protein 1/2 [K12482]
* RUFY1 (108801260): RUN and FYVE domain-containing protein 1/2 [K12482]
* EHD1 (108785271): EH domain-containing protein 1 isoform X1 [K12483]
* RAB11FIP1 (108801006): Rab11 family-interacting protein 1/2/5 [K12484]
* RAB11FIP5 (108801850): Rab11 family-interacting protein 1/2/5 [K12484]
* RAB11FIP2 (108802422): Rab11 family-interacting protein 1/2/5 [K12484]
* RAB11FIP3 (108791333): Rab11 family-interacting protein 3/4 [K12485]
* RAB11FIP4 (108799796): Rab11 family-interacting protein 3/4 [K12485]
* 108798066: stromal membrane-associated protein 1-like [K12486]
* GIT2 (108790292): G protein-coupled receptor kinase interactor 2 [K12487]
* ASAP3 (108786637): Arf-GAP with SH3 domain, ANK repeat and PH domain-containing protein [K12488]
* ASAP1 (108788814): Arf-GAP with SH3 domain, ANK repeat and PH domain-containing protein [K12488]
* ASAP2 (108789860): Arf-GAP with SH3 domain, ANK repeat and PH domain-containing protein [K12488]
* 108799051: Arf-GAP with SH3 domain, ANK repeat and PH domain-containing protein [K12488]
* ACAP2 (108795930): arf-GAP with coiled-coil, ANK repeat and PH domain-containing protein 2 [K12489]
* ACAP3 (108797110): arf-GAP with coiled-coil, ANK repeat and PH domain-containing protein 3 isoform X1 [K12489]
* 108803427: arf-GAP with coiled-coil, ANK repeat and PH domain-containing protein 1-like [K12489]
* ARAP3 (108785748): Arf-GAP with Rho-GAP domain, ANK repeat and PH domain-containing protein 3 [K12490]
* AGAP1 (108788511): Arf-GAP with GTPase, ANK repeat and PH domain-containing protein 1/3/4/5/6/9/11 [K12491]
* 108803603: Arf-GAP with GTPase, ANK repeat and PH domain-containing protein 1/3/4/5/6/9/11 [K12491]
* ARFGAP1 (108790045): ADP-ribosylation factor GTPase-activating protein 1 [K12492]
* ARFGAP2 (108791618): ADP-ribosylation factor GTPase-activating protein 2/3 [K12493]
* ARFGAP3 (108804609): ADP-ribosylation factor GTPase-activating protein 2/3 [K12493]
* PSD (108785486): PH and SEC7 domain-containing protein [K12494]
* 108786482: PH and SEC7 domain-containing protein [K12494]
* PSD3 (108804927): PH and SEC7 domain-containing protein [K12494]
* IQSEC1 (108787586): IQ motif and SEC7 domain-containing protein [K12495]
* IQSEC2 (108799718): IQ motif and SEC7 domain-containing protein [K12495]
* IQSEC3 (108804640): IQ motif and SEC7 domain-containing protein [K12495]
* BIN1 (108785389): amphiphysin [K12562]
* AMPH (108788882): amphiphysin [K12562]
* 108784481: caveolin 2 [K12958]
* CAV2 (108788741): caveolin-2 [K12958]
* 108784486: caveolin 3 [K12959]
* CAV3 (108786026): caveolin-3 [K12959]
* NEDD4L (108804482): E3 ubiquitin-protein ligase NEDD4-like [K13305; EC 2.3.2.26]
* 108803573: folate receptor beta-like [K13649]
* PIP5KL1 (108791358): phosphatidylinositol-4-phosphate 5-kinase-like protein 1 [K13712; EC 2.7.1.68]
* CHMP7 (108792818): charged multivesicular body protein 7 [K15053]
* ACTR2 (108786547): actin-related protein 2 isoform X1 [K17260]
* SNX1 (108798661): sorting nexin-1/2 [K17917]
* SNX2 (108799307): sorting nexin-1/2 [K17917]
* SNX3 (108792871): sorting nexin-3/12 [K17918]
* SNX12 (108800628): sorting nexin-3/12 [K17918]
* 108803006: sorting nexin-4 [K17919]
* SNX6 (108795749): sorting nexin-5/6/32 [K17920]
* SNX5 (108804762): sorting nexin-5/6/32 [K17920]
* ARAP1 (108802423): Arf-GAP with Rho-GAP domain, ANK repeat and PH domain-containing protein 1 [K18439]
* ARAP2 (108790900): Arf-GAP with Rho-GAP domain, ANK repeat and PH domain-containing protein 2 [K18440]
* 108783680: cytohesin [K18441]
* 108798322: cytohesin [K18441]
* 108799491: cytohesin [K18441]
* CYTH3 (108799889): cytohesin-3 [K18441]
* ARFGEF1 (108785192): brefeldin A-inhibited guanine nucleotide-exchange protein [K18442]
* 108803356: brefeldin A-inhibited guanine nucleotide-exchange protein [K18442]
* GBF1 (108785508): Golgi-specific brefeldin A-resistance guanine nucleotide exchange factor 1 [K18443]
* WASHC1 (108804633): WASH complex subunit 1 [K18461]
* 108798491: WASH complex subunit 2 [K18462]
* WASHC3 (108787164): WASH complex subunit 3 [K18463]
* WASHC5 (108789441): WASH complex subunit 5 [K18464]
* WASHC4 (108784925): WASH complex subunit 4 [K18465]
* VPS26B (108789097): vacuolar protein sorting-associated protein 26A/B [K18466]
* VPS26A (108795780): vacuolar protein sorting-associated protein 26A/B [K18466]
* VPS29 (108788533): vacuolar protein sorting-associated protein 29 [K18467]
* VPS35 (108784433): vacuolar protein sorting-associated protein 35 [K18468]
* PRKCZ (108784335): atypical protein kinase C zeta type [K18952; EC 2.7.11.13]
* SPART (108785096): spartin [K19366]
* SPG21 (108795490): maspardin [K19367]
* ZFYVE27 (108788568): protrudin [K19368]
* WIPF2 (108795220): WAS/WASL-interacting protein [K19475]
* WIPF1 (108800412): WAS/WASL-interacting protein [K19475]
* WIPF3 (108803649): WAS/WASL-interacting protein [K19475]
* IST1 (108798654): vacuolar protein sorting-associated protein IST1 [K19476]
* SH3GLB2 (108799031): endophilin-B2 [K21269]
* CBLB (108789887): E3 ubiquitin-protein ligase CBL-B isoform X1 [K22517; EC 2.3.2.27]
* CBLC (108790975): E3 ubiquitin-protein ligase CBL-C [K22518; EC 2.3.2.27]
* DNM2 (108797846): dynamin-2 isoform X1 [K23484; EC 3.6.5.5]
* SMAD3 (108784107): mothers against decapentaplegic homolog 3 isoform X1 [K23605]
* WASL (108788034): neural Wiskott-Aldrich syndrome protein isoform X1 [K23612]
* CHMP4C (108796505): charged multivesicular body protein 4c [K24782]

Name of this pathway: Endocytosis - Nanorana parkeri (Xizang Plateau frog)
KEGG pathway npr04144
Class: Cellular Processes > Transport and catabolism
